# Nicotinate and nicotinamide metabolism - Nocardiopsis alba
KEGG pathway nal00760
Organism: Nocardiopsis alba (Prokaryotes > Bacteria > Actinomycetota > Nocardiopsis)
Projected from a reference pathway through KEGG orthologs, so not all of it need apply to this organism.
Only part of this genome's gene assignments is listed here.
Class: Metabolism > Metabolism of cofactors and vitamins

NAD biosynthesis, aspartate => quinolinate => NAD (module M00115, partly present):
(1) L-Aspartate => Iminoaspartate. Reaction R00481 or R07410 or R07407.
(2) Iminoaspartate => Quinolinate. Quinolinate + 2 H2O + Orthophosphate <=> Iminoaspartate + Glycerone phosphate (R04292, EC 2.5.1.72). Catalysed by quinolinate synthase: nadA (B005_3267).
(3) Quinolinate => Nicotinate D-ribonucleotide. Nicotinate D-ribonucleotide + Diphosphate + CO2 <=> Quinolinate + 5-Phospho-alpha-D-ribose 1-diphosphate (R03348, EC 2.4.2.19). Catalysed by nicotinate-nucleotide pyrophosphorylase (carboxylating): nadC (B005_2569).
(4) Nicotinate D-ribonucleotide <=> Deamino-NAD+. ATP + Nicotinate D-ribonucleotide <=> Diphosphate + Deamino-NAD+ (R03005, EC 2.7.7.18). Catalysed by nicotinate-nucleotide adenylyltransferase: nadD (B005_0456).
(5) Deamino-NAD+ => NAD+. ATP + Deamino-NAD+ + Ammonia <=> AMP + Diphosphate + NAD+ (R00189, EC 6.3.1.5). Catalysed by NAD+ synthase: nadE (B005_2264).

Further reactions:
* Maleic acid <=> Fumarate (R01087, EC 5.2.1.1). Catalysed by maleate isomerase: B005_2082.
* Succinate semialdehyde => Succinate. Succinate semialdehyde + NAD+ + H2O <=> Succinate + NADH + H+ (R00713, EC 1.2.1.16). Catalysed by succinate-semialdehyde dehydrogenase / glutarate-semialdehyde dehydrogenase: B005_2085.
* Succinate semialdehyde => Succinate. Succinate semialdehyde + NADP+ + H2O <=> Succinate + NADPH + H+ (R00714, EC 1.2.1.16, 1.2.1.79). Catalysed by succinate-semialdehyde dehydrogenase / glutarate-semialdehyde dehydrogenase: B005_2085.
* Nicotinate D-ribonucleotide <=> Nicotinate. Nicotinate D-ribonucleotide + Diphosphate + ADP + Orthophosphate <=> Nicotinate + 5-Phospho-alpha-D-ribose 1-diphosphate + ATP + H2O + H+ (R01724, EC 6.3.4.21). Catalysed by nicotinate phosphoribosyltransferase: B005_3248.
* Nicotinate D-ribonucleotide => Nicotinate D-ribonucleoside. Nicotinate D-ribonucleotide + H2O <=> Nicotinate D-ribonucleoside + Orthophosphate (R03346, EC 3.1.3.5). Catalysed by 5'-nucleotidase: B005_1021; 5'-nucleotidase: B005_5309.
* Nicotinate D-ribonucleoside <=> Nicotinate. Nicotinate D-ribonucleoside + Orthophosphate <=> Nicotinate + alpha-D-Ribose 1-phosphate + H+ (R02295, EC 2.4.2.1). Catalysed by purine-nucleoside phosphorylase: B005_0202.
* Deamino-NAD+ => Nicotinate D-ribonucleotide. Deamino-NAD+ + H2O <=> AMP + Nicotinate D-ribonucleotide (R03004, EC 3.6.1.22). Catalysed by NAD+ diphosphatase: B005_0987.
* Nicotinamide => Nicotinate. Nicotinamide + H2O <=> Nicotinate + Ammonia (R01268, EC 3.5.1.19). Catalysed by nicotinamidase/pyrazinamidase: B005_3247.
* NAD+ => Nicotinamide D-ribonucleotide. NAD+ + H2O <=> AMP + Nicotinamide D-ribonucleotide (R00103, EC 3.6.1.22). Catalysed by NAD+ diphosphatase: B005_0987.
* Nicotinamide D-ribonucleotide <=> NAD+. ATP + Nicotinamide D-ribonucleotide <=> Diphosphate + NAD+ (R00137, EC 2.7.7.18). Catalysed by nicotinate-nucleotide adenylyltransferase: nadD.
* NAD+ => NADP+. ATP + NAD+ <=> ADP + NADP+ (R00104, EC 2.7.1.23). Catalysed by NAD+ kinase: ppnK (B005_5594).
* NAD+ => Nicotinamide. NAD+ + Histone N6-acetyl-L-lysine + H2O <=> Nicotinamide + Histone-L-lysine + O-Acetyl-ADP-ribose + H+ (R10633, EC 2.3.1.286). Catalysed by NAD-dependent protein deacetylase/lipoamidase: B005_3997.
* NAD+ => Nicotinamide. NAD+ + Protein N6-acetyl-L-lysine + H2O <=> Nicotinamide + Protein lysine + O-Acetyl-ADP-ribose + H+ (R10634, EC 2.3.1.286). Catalysed by NAD-dependent protein deacetylase/lipoamidase: B005_3997.
* Nicotinamide D-ribonucleotide => Nicotinate D-ribonucleotide. Nicotinamide D-ribonucleotide + H2O <=> Nicotinate D-ribonucleotide + Ammonia (R02322, EC 3.5.1.42). Catalysed by nicotinamide-nucleotide amidase: B005_3549.
* Nicotinamide D-ribonucleotide => Nicotinamide-beta-riboside. Nicotinamide D-ribonucleotide + H2O <=> Nicotinamide-beta-riboside + Orthophosphate (R02323, EC 3.1.3.5). Catalysed by 5'-nucleotidase: B005_1021; 5'-nucleotidase: B005_5309.
* Nicotinamide-beta-riboside <=> Nicotinamide. Nicotinamide-beta-riboside + Orthophosphate <=> Nicotinamide + alpha-D-Ribose 1-phosphate (R02294, EC 2.4.2.1). Catalysed by purine-nucleoside phosphorylase: B005_0202.
